Organism: Lonicera japonica
Source: MapMan bin assignment (PLAZA 5.0)

Genes assigned to this bin (1):
- Lj1C1202G5

MapMan bin: Multi-process regulation > Programmed Cell Death (PCD) system > PCD regulatory protein (NSL1)
Identifier: 27.2.12
Parent bin: Multi-process regulation > Programmed Cell Death (PCD) system
